Protein homeostasis > autophagy > phagophore expansion > ATG8-binding cargo receptor activities > cargo receptor protein (ATI3)
Spirodela polyrhiza, MapMan bin assignment (MapMan store resource 545)

Identifier: 19.3.3.1.3
Parent bin: Protein homeostasis > autophagy > phagophore expansion > ATG8-binding cargo receptor activities

Genes assigned to this bin (1):
- spipo8g0047400
